Phytohormone action > cytokinin > perception and signal transduction > A-type ARR response negative regulator
Sorghum bicolor, MapMan bin assignment (PLAZA 5.0)

Identifier: 11.4.2.5
Parent bin: Phytohormone action > cytokinin > perception and signal transduction

Genes assigned to this bin (14):
- LOC110435576 (two-component response regulator ORR9-like)
- LOC8059744 (two-component response regulator ORR5)
- LOC8077366 (two-component response regulator ORR4)
- LOC8054743 (two-component response regulator ORR12)
- LOC8071020 (two-component response regulator ORR12)
- LOC8056258 (two-component response regulator ORR3)
- LOC8075848 (two-component response regulator ORR1)
- LOC8071408 (two-component response regulator ORR9)
- LOC8069888 (two-component response regulator ORR12)
- Sobic.004G178000
- LOC8085850 (two-component response regulator ORR6)
- LOC8066179 (two-component response regulator ORR11)
- LOC8056021 (two-component response regulator ORR5)
- LOC8075849 (two-component response regulator ORR1)
